Carbohydrate-active enzymes of one genome, by CAZy family (locus or protein name [GenBank protein]).
Glycoside Hydrolases (GH) in 23 proteins; GlycosylTransferases (GT) in 28 proteins; Carbohydrate Esterases (CE) in 6 proteins; Carbohydrate-Binding Modules (CBM) in 11 proteins

GH2 (1): CE91St66_38560 [BDF30879.1]
GH2+CBMnc+GH2 (1): CE91St66_44770 (LacZ) [BDF31500.1]
GH3 (1): CE91St66_08710 [BDF27894.1]
GH5 (1): CE91St66_14320 [BDF28455.1]
GH13 (1): CE91St66_00510 [BDF27074.1]
GH18 (2): CE91St66_03850 [BDF27408.1]; CE91St66_04640 [BDF27487.1]
GH25 (3): CE91St66_18550 [BDF28878.1]; CE91St66_35360 [BDF30559.1]; CE91St66_27260 [BDF29749.1]
GH25+CBM50 (1): CE91St66_04620 [BDF27485.1]
GH31 (1): CE91St66_15730 (YihQ) [BDF28596.1]
GH32 (1): CE91St66_42260 [BDF31249.1]
GH73 (1): CE91St66_18680 [BDF28891.1]
GH77 (1): CE91St66_41780 (MalQ) [BDF31201.1]
GH112 (1): CE91St66_41710 [BDF31194.1]
GH190 (1): CE91St66_18470 (SleC) [BDF28870.1]
GHnc (1): CE91St66_28590 [BDF29882.1]
GT2 (11): CE91St66_16900 [BDF28713.1]; CE91St66_09790 [BDF28002.1]; CE91St66_09770 [BDF28000.1]; CE91St66_14280 [BDF28451.1]; CE91St66_18180 (TuaG) [BDF28841.1]; CE91St66_23640 [BDF29387.1]; CE91St66_39530 [BDF30976.1]; CE91St66_27640 [BDF29787.1]; CE91St66_40190 (RfbN) [BDF31042.1]; CE91St66_29680 [BDF29991.1]; CE91St66_40180 [BDF31041.1]
GT2+GT2 (1): CE91St66_09780 [BDF28001.1]
GT2+GT4 (1): CE91St66_39950 [BDF31018.1]
GT4 (4): CE91St66_23570 (fragment) [BDF29380.1]; CE91St66_34540 [BDF30477.1]; CE91St66_39080 [BDF30931.1]; CE91St66_34510 [BDF30474.1]
GT5 (1): CE91St66_08640 (GlgA) [BDF27887.1]
GT28 (1): CE91St66_00680 (MurG) [BDF27091.1]
GT35 (1): CE91St66_17740 (GlgP) [BDF28797.1]
GT51 (3): CE91St66_14580 [BDF28481.1]; CE91St66_17220 [BDF28745.1]; CE91St66_09200 (MrcA) [BDF27943.1]
GT119 (3): CE91St66_16520 (SpovE) [BDF28675.1]; CE91St66_20940 [BDF29117.1]; CE91St66_15910 [BDF28614.1]
GT122 (1): CE91St66_27650 [BDF29788.1]
CE4 (4): CE91St66_06780 [BDF27701.1]; CE91St66_36380 [BDF30661.1]; CE91St66_34400 [BDF30463.1]; CE91St66_30120 [BDF30035.1]
CE9 (1): CE91St66_04200 (Nagα-2) [BDF27443.1]
CEnc (1): CE91St66_07980 [BDF27821.1]
CBM34+GH13 (1): CE91St66_02080 [BDF27231.1]
CBM48+GH13 (3): CE91St66_00500 (Glgb_1) [BDF27073.1]; CE91St66_33790 (GlgX) [BDF30402.1]; CE91St66_42080 (Glgb_2) [BDF31231.1]
CBM50 (3): CE91St66_33290 [BDF30352.1]; CE91St66_42030 [BDF31226.1]; CE91St66_36890 [BDF30712.1]
CBM50+CBM50+CBM50 (1): CE91St66_36740 [BDF30697.1]
CBM50+GH18 (1): CE91St66_05370 (YaaH) [BDF27560.1]

Together, these records describe [Clostridium] symbiosum CE91-St66.